Peptidoglycan recycling in Aliidiomarina shirensis

Class: Cell wall biogenesis. Proteins placed by automatic annotation (unreviewed entries).

Member: anhydro-N-acetylmuramic acid kinase (EC 2.7.1.170). Genes: anmK (CWE13_10020, A0A432WQY8)
  1,6-anhydro-N-acetyl-beta-muramate + ATP + H2O = N-acetyl-D-muramate 6-phosphate + ADP + H(+) [RHEA:24952]
Member: UDP-N-acetylmuramate L-alanyl-gamma-D-glutamyl-meso-2,6-diaminoheptanedioate ligase (EC 6.3.2.45). Genes: mpl (CWE13_10140, A0A432WRD5)
  UDP-N-acetyl-alpha-D-muramate + L-alanyl-gamma-D-glutamyl-meso-2,6-diaminopimelate + ATP = UDP-N-acetyl-alpha-D-muramoyl-L-alanyl-gamma-D-glutamyl-meso-2,6-diaminopimelate + ADP + phosphate + H(+) [RHEA:29563]
Other members. Genes: nagZ (CWE13_03340, A0A432WY42)
